Pathway: Viral life cycle - HIV-1 - Columba livia (rock pigeon)
KEGG pathway clv03250
Organism: Columba livia (rock pigeon) (Eukaryotes > Animals > Birds > other Neoaves)
Derived from the reference map by orthology, which does not show that the pathway is active here.
Class: Genetic Information Processing > Information processing in viruses

## Interactions and regulation (reference wiring, genes placed by orthology)
- Key: -> activation, -| inhibition, => induced expression, =| repressed expression, --- binding, -+- dissociation, ..> indirect effect, -/- lost interaction, ... state change.
- PPIA --- TNPO3
- TNPO3 --- CPSF6/CPSF7
- CPSF6/CPSF7 --- TNPO3
- TNPO3 --- PPIA
- RAN --- XPO1
- AFF4 --- CDK9; CCNT2/CCNT1; ELL/ELL2; MLLT1/MLLT3
- CDK9 phosphorylates NELFA/NELFB/NELFCD and SUPT4H1/SUPT5H

## Genes
- 102093340: C-C chemokine receptor type 5 isoform X1 [K04180]
- 102093527: C-C chemokine receptor type 5 [K04180]
- CXCR4 (102086794): C-X-C chemokine receptor type 4 [K04189]
- CD4 (102084034): T-cell surface glycoprotein CD4 [K06454]
- MAP1A (102090068): microtubule-associated protein 1A [K10429]
- MAP1B (102094600): microtubule-associated protein 1B [K10429]
- MAP1S (102095463): microtubule-associated protein 1S [K10429]
- 102087597: fasciculation and elongation protein zeta-1 [K25663]
- BICD1 (102091538): protein bicaudal [K18739]
- homolog: 1 isoform X1 [K18739]
- BICD2 (102091572): protein bicaudal [K18739]
- SAMHD1 (102097611): deoxynucleoside triphosphate triphosphohydrolase SAMHD1 [K22544; EC 3.1.5.-]
- PSIP1 (102095077): PC4 and SFRS1-interacting protein isoform X2 [K25057]
- PIN1 (102090075): peptidyl-prolyl cis-trans isomerase NIMA-interacting 1 [K09578; EC 5.2.1.8]
- SMARCB1 (102091127): SWI/SNF-related matrix-associated actin-dependent regulator of chromatin subfamily [K11648]
- PPIA (110360945): peptidyl-prolyl cis-trans isomerase [K03767; EC 5.2.1.8]
- CPSF6 (102086263): cleavage and polyadenylation specificity factor subunit 6 [K14398]
- CPSF7 (102099052): cleavage and polyadenylation specificity factor subunit 7 [K14398]
- TNPO3 (102089925): transportin-3 [K15436]
- 102087856: LOW QUALITY PROTEIN: interferon-induced GTP-binding protein Mx-like [K14754]
- RGPD4 (102086702): E3 SUMO-protein ligase RanBP2 isoform X1 [K12172; EC 2.3.2.-]
- NUP153 (102084934): nuclear pore complex protein Nup153 [K14296]
- 102085128: nuclear pore complex protein Nup153-like [K14296]
- EP300 (102085000): histone acetyltransferase p300 [K04498; EC 2.3.1.48]
- CREBBP (102097232): CREB-binding protein [K04498; EC 2.3.1.48]
- KAT2A (102083878): LOW QUALITY PROTEIN: histone acetyltransferase KAT2A [K06062; EC 2.3.1.48]
- KAT2B (102091620): histone acetyltransferase KAT2B [K06062; EC 2.3.1.48]
- MDFIC (102091549): myoD family inhibitor domain-containing protein isoform X1 [K27688]
- CDK9 (102087668): cyclin-dependent kinase 9 [K02211; EC 2.7.11.22, 2.7.11.23]
- CCNT2 (102085582): LOW QUALITY PROTEIN: cyclin-T2 [K15188]
- CCNT1 (102092734): LOW QUALITY PROTEIN: cyclin-T1 [K15188]
- AFF4 (102089839): LOW QUALITY PROTEIN: AF4/FMR2 family member 4 [K15185]
- ELL (102083975): LOW QUALITY PROTEIN: RNA polymerase II elongation factor ELL [K15183]
- ELL2 (102094305): RNA polymerase II elongation factor ELL2 [K15183]
- MLLT1 (102090871): protein ENL isoform X2 [K15187]
- MLLT3 (102094733): protein AF-9 [K15187]
- NELFA (102095490): negative elongation factor [K15179]
- NELFB (102085772): negative elongation factor [K15180]
- NELFCD (102084761): negative elongation factor C/D [K15181]
- SUPT4H1 (102083803): transcription elongation factor SPT4 [K15171]
- SUPT5H (102083709): transcription elongation factor SPT5 [K15172]
- XPO1 (102084229): exportin-1 [K14290]
- RAN (102091968): GTP-binding nuclear protein Ran [K07936]
- FURIN (102090604): furin [K01349; EC 3.4.21.75]
- SERINC3 (102095117): serine incorporator 3 [K25661]
- SERINC5 (102092290): serine incorporator 5 isoform X3 [K25655]
- HGS (102092912): hepatocyte growth factor-regulated tyrosine kinase substrate [K12182]
- CHMP6 (102089260): charged multivesicular body protein 6 [K12195]
- CHMP4B (102096000): charged multivesicular body protein 4b [K12194]
- PDCD6IP (102094618): programmed cell death 6-interacting protein [K12200]
- VPS4A (102086404): vacuolar protein sorting-associated protein 4A [K12196]
- VPS4B (102095537): vacuolar protein sorting-associated protein 4B [K12196]
